Vitamin B6 activation to pyridoxal phosphate

Organism: Xenopus tropicalis
Source: Reactome R-XTR-964975; GO: vitamin B6 metabolic process (GO:0042816)

Inferred computationally, by protein orthology, from the curated human pathway; names of forms and residue numbers follow that pathway's proteins.

Evidence (PubMed): 10024608

Part of: Metabolism of water-soluble vitamins and cofactors

Steps, following the curated links (steps without a link are placed after those that make their inputs):

(1) Pyridoxine is phosphorylated
Reaction: PDX + ATP → ADP + PDXP
Takes place in: cytosol
Catalysed by: 2xPDXK:2xZn2+, pyridoxal kinase activity (EC 2.7.1.35)
Where:
  PDX = pyridoxine
  PDXP = pyridoxine 5'-phosphate
  2xPDXK:2xZn2+ = complex of 2 Zn2+, 2 PDXK
Evidence (PubMed): 15249053, 10987144
Next: step 2

(2) 2xPNPO:2xFMN oxidizes PDXP to PXLP
Reaction: PDXP + O2 → H2O2 + PXLP
Takes place in: cytosol
Catalysed by: 2xPNPO:2xFMN, pyridoxamine phosphate oxidase activity (EC 1.4.3.5)
Where:
  PXLP = pyridoxal 5'-phosphate(2-)
  2xPNPO:2xFMN = complex of 2 PNPO, 2 FMN
Evidence (PubMed): 15182361

(3) Pyridoxamine is phosphorylated
Reaction: ATP + PXA → ADP + PXAP
Takes place in: cytosol
Catalysed by: 2xPDXK:2xZn2+, pyridoxal kinase activity (EC 2.7.1.35)
Where:
  PXA = pyridoxamine
  PXAP = pyridoxamine 5'-phosphate
Evidence (PubMed): 15249053, 10987144
Next: step 4

(4) 2xPNPO:2xFMN oxidizes PXAP to PXLP
Reaction: H2O + O2 + PXAP → H2O2 + NH4+ + PXLP
Takes place in: cytosol
Catalysed by: 2xPNPO:2xFMN, pyridoxamine phosphate oxidase activity (EC 1.4.3.5)
Evidence (PubMed): 15182361

(5) 2xPDXK:2xZn2+ phosphorylates PXL
Reaction: PXL + ATP → ADP + PXLP
Takes place in: cytosol
Catalysed by: 2xPDXK:2xZn2+, pyridoxal kinase activity (EC 2.7.1.35)
Where:
  PXL = pyridoxal
Evidence (PubMed): 15249053, 10987144

(6) AOX1 oxidises PXL to PDXate
Reaction: PXL + H2O + O2 → H2O2 + PDXate
Takes place in: cytosol
Catalysed by: 2xAOX1:cofactors, aldehyde oxidase activity (EC 1.2.3.1)
Where:
  PDXate = 4-pyridoxate
  2xAOX1:cofactors = complex of 2 AOX1:cofactors
  AOX1:cofactors = complex of FAD(3-), AOX1, 2 (4Fe-4S)(2+), MPT
  (4Fe-4S)(2+) = tetra-mu3-sulfido-tetrairon(2+)
  MPT = molybdopterin
Evidence (PubMed): 22279051

Members (3): aox1, pdxk, pnpo